Organism: Desulfovibrio subterraneus. Proteins placed by automatic annotation (unreviewed entries).

Sub-pathway: 2-hydroxy-3-oxobutyl phosphate from D-ribulose 5-phosphate
Step 1 of 1: 3,4-dihydroxy-2-butanone-4-phosphate synthase (EC 4.1.99.12). Genes: ribB (DSM101010T_23590, A0A7J0BLP9)
  D-ribulose 5-phosphate = (2S)-2-hydroxy-3-oxobutyl phosphate + formate + H(+) [RHEA:18457]
Step 1 of 1: 3,4-dihydroxy-2-butanone-4-phosphate synthase (EC 4.1.99.12); GTP cyclohydrolase II (EC 3.5.4.25). Genes: ribAB (DSM101010T_16990, A0A7J0BJT4)
  D-ribulose 5-phosphate = (2S)-2-hydroxy-3-oxobutyl phosphate + formate + H(+) [RHEA:18457]
  GTP + 4 H2O = 2,5-diamino-6-hydroxy-4-(5-phosphoribosylamino)-pyrimidine + formate + 2 phosphate + 3 H(+) [RHEA:23704]

Sub-pathway: 5-amino-6-(D-ribitylamino)uracil from GTP
Step 2 of 4: diaminohydroxyphosphoribosylaminopyrimidine deaminase (EC 3.5.4.26); 5-amino-6-(5-phosphoribosylamino)uracil reductase (EC 1.1.1.193). Genes: ribD (DSM101010T_17010, A0A7J0BI42)
  2,5-diamino-6-hydroxy-4-(5-phosphoribosylamino)-pyrimidine + H2O + H(+) = 5-amino-6-(5-phospho-D-ribosylamino)uracil + NH4(+) [RHEA:21868]
  5-amino-6-(5-phospho-D-ribitylamino)uracil + NADP(+) = 5-amino-6-(5-phospho-D-ribosylamino)uracil + NADPH + H(+) [RHEA:17845]

Sub-pathway: riboflavin from 2-hydroxy-3-oxobutyl phosphate and 5-amino-6-(D-ribitylamino)uracil
Step 1 of 2: 6,7-dimethyl-8-ribityllumazine synthase (EC 2.5.1.78). Genes: ribH (DSM101010T_16980, A0A7J0BHU7)
  (2S)-2-hydroxy-3-oxobutyl phosphate + 5-amino-6-(D-ribitylamino)uracil = 6,7-dimethyl-8-(1-D-ribityl)lumazine + phosphate + 2 H2O + H(+) [RHEA:26152]

Pathway: riboflavin biosynthesis (cofactor biosynthesis) in Desulfovibrio subterraneus.
